# Lipid metabolism > fatty acid biosynthesis > mitochondrial fatty acid synthase (mtFAS) system > enoyl-ACP reductase (mtER)

Organism: Brassica napus
Source: MapMan bin assignment (PLAZA 5.0)

Genes assigned to this bin (2):
- C01p33680
- A01p26450

Identifier: 5.1.5.7
Parent bin: Lipid metabolism > fatty acid biosynthesis > mitochondrial fatty acid synthase (mtFAS) system
